Pathway: Peroxisome - Methanothrix thermoacetophila
KEGG pathway mtp04146
Organism: Methanothrix thermoacetophila (Prokaryotes > Archaea > Methanobacteriota > Methanothrix)
Projected from a reference pathway through KEGG orthologs, so not all of it need apply to this organism.
Class: Cellular Processes > Transport and catabolism

[Genes]
Mthe_0476: mevalonate kinase [K00869; EC 2.7.1.36]
Mthe_0685: Superoxide dismutase [K04564; EC 1.15.1.1]
